DREB1A targets
Arabidopsis thaliana, PlantRegMap

Transcription factor gene: AT4G25480
Family: ERF
Product: dehydration response element B1A
Method: promoter scan with the factor's binding motif, no further support

Genes with the motif in their promoter (353):
AT4G30780, AT3G30200, MEE48, PLP3a, ELC, AT4G11800, AT2G25697, NAR1, AT5G66840, AT4G39550, AT5G64450, AT1G11785, PIA1, AT1G08270, AT5G27470, AT1G40087, AT5G40310, AT1G80550, EDA14, CYP712A2, MYB3R-5, AT3G21900, NRT2.7, AT1G73170, ETP1,
MIR849, AT5G28442, MMH-1, AT4G15450, AT3G24200, AT3G28223, ckl4, AT2G23840, GLY1, AT5G15140, AT3G04040, AT2G25737, AT3G23660, AT4G22760, MIR777, AT5G02700, AT1G37000, PUP14, AT1G33860, AT2G29620, AT2G19630, AT4G38401, AT5G63100, CAK1AT, AT3G05510,
AT3G44091, AT3G30456, AT4G09530, GAUT6, AT1G77830, AT1G11100, AT1G66553, AT3G28230, AT2G20495, AT2G41440, AT3G62470, AT5G15280, AT1G05562, AT3G62810, AT4G04223, RAP2.6, AT2G20805, PBC2, AT5G14820, FDM3, PGIP1, AT3G13686, EXO70D2, TIC55-II, ADK1,
AT1G43330, AT4G00160, AT3G56670, HVA22A, AT5G07760, AT5G44565, AT3G17720, AT5G01280, AT5G63830, AT5G25080, AT2G31725, AT2G23348, AT2G33520, ATJ6, AT5G64160, SUC6, AT1G56270, AT2G13960, WDR55, AT4G13590, AT5G55508, AT3G06310, AT5G42570, AT1G48912, ADT1,
ATX1, NDP1, AT1G45165, MES3, AT4G27880, AT5G36900, AT3G55690, VAB1, AT5G04600, AT5G16010, AT1G49250, AT3G55940, AT5G48750, AT5G27460, AT1G05030, AT4G09690, GLX2-5, AT4G39580, AT4G13070, AT5G63380, GH9B18, AT4G37170, LEA18, AT5G57887, AT4G19380,
AT1G11125, AT1G19410, AT2G15420, AT1G29530, AT4G01590, MAP1D, ASHR2, AT1G32290, AT4G20210, AT5G40540, AT2G40400, AT1G72120, MEF21, AT3G28410, AT1G77880, CYP96A5, AGL30, PRP1, LAC16, RAB1A, AT3G62620, AT1G36095, AT1G73602, AT5G40316, AT1G61065,
AT3G13800, AT3G07790, AT4G21300, AT5G37440, CYP71B10, AT5G20160, UBP20, AT5G39370, EBF1, AT4G11845, AT1G72130, DRB4, AT1G80060, AT1G22065, LTI78, AT3G55760, EXLA2, NRAMP2, AT2G04340, AT4G18975, AT3G17710, AT4G12820, WRKY67, AT1G31258, AT3G04270,
AT3G16580, CXE13, AT3G55680, NRPA1, AT5G61050, AT1G80990, AT3G02710, GA3OX4, AT2G16020, LOI1, AT3G07000, AT5G25070, AT5G41265, AT4G31875, CER7, OEP7, GLY3, TOM6, ALC, AT3G26930, AT4G31760, AT1G19290, AT2G39240, AT3G52830, IRT2,
AT3G20720, BGLU10, AT5G64420, AT1G24735, AT1G02410, SRS2, AT2G29654, ATPUP13, AT1G37162, AT4G10520, BGLU1, SELT, AT4G04402, AT3G01450, COL3, AT3G17712, AT1G29355, AT2G05812, AT5G43410, AT1G55380, AT2G11462, SPH1, LEA14, AT1G53400, MRLK,
FZF, AT3G51500, AT2G47610, AT5G59760, AT2G13422, AT3G06778, AT2G04865, ORP2B, MIR165b, NDB4, AT2G09388, ENODL19, CPK15, AT4G04221, AT4G19400, AT1G80980, PSB29, AT5G39630, AT3G06470, LEA4-5, AT4G17718, AT5G26110, MED32, AT1G14680, UDG4,
AT4G09587, AT1G29540, PUX3, AT5G51130, PAP25, BGLU7, AT3G18310, TIM23-1, AT3G60410, EMB93, AT1G43820, MEI1, VEP1, AT3G07350, TMT3, TBL25, AT5G37480, AT4G01593, EMB1006, AT2G45910, LpxC4, AT1G17520, PAP21, AT3G24190, AT1G01471,
AT1G75990, AT5G15220, AT3G14890, AT4G01000, RHB1A, AT1G61620, TCP11, AT3G29130, SCAMP2, MSD1, BAM6, CHX20, AT1G02405, AT3G27865, LTI30, AT5G37750, AT1G76020, AT2G16019, AT1G52270, AT4G31290, AT1G71430, AT2G14846, EDA11, AT3G05940, AT3G28480,
BZO1, MIR835, AT1G55365, TOM3, AT5G12270, AT2G16660, GATL4, AT1G71420, AT5G44900, GG1, AT3G52680, RECQ4A, AT3G62540, ATGLR1.2, AT1G01448, G3Pp4, AT5G15581, AT3G32896, AT4G17560, AT5G20110, SK21, AT3G11591, GATA20, CDC48C, CAM5,
NDF5, AT1G53540, AT1G29720, CYP83A1, AT4G20220, AT5G61412, AT2G41231, AT2G04090, AT4G14840, AT4G00005, MLP28, TTN5, AT5G38590, AT1G76000, AT1G73875, AT1G53633, AGL52, AT3G22940, AT3G01850, AT5G42060, AT1G23300, AT4G27560, AT2G44175, AT1G35375, RAP2.1,
AT1G47915, AT3G03980, AT2G02061
